Organism: Rattus norvegicus (translated from human by orthology)
Evidence: text mining, prediction, high-throughput screens or automatic expansion of pathway diagrams; not curated as such by hand

Text-mined or predicted regulation:
Transcription factors without a cited paper, each regulates transcription of [this gene product]: A0A8I6GBK7, Bcl6, Bmal1, Clock, Tp63, Zfp1007l1, Zfp273l-ps1 [ReMap, DoRothEA confidence D]; Ets1, Gata3, Runx1, Spi1, Tfap2c [PAZAR, DoRothEA confidence D]

Target: Tpst2
Identifier: Q5RJS8
Protein name: Protein-tyrosine sulfotransferase 2